One subsystem of 2041044.6 (emmamglass/ProbioticsAndWomensHealth), a genome-scale metabolic model of Eubacterium maltosivorans: 14 reactions and 21 genes.
The model file names no subsystems; reactions are grouped by the subsystem or pathway that their identifiers have in BiGG, VMH, KEGG or MetaCyc, so a group may be only a fragment of its pathway.
Identifiers like pth:PTH_2281 are KEGG genes, often of other species, which seem to stand in for this genome's matching genes.

1. chitobiose N-acetylglucosaminohydrolase, EC 3.2.1.52
   Chitobiose + H2O ⇌ 2 N-Acetyl-beta-D-glucosamine  (cytosol)
   Genes: pth:PTH_2281 or spd:SPD_0063 or vig:BKP57_05100 or abra:BN85314460 or emt:CPZ25_010210 or fbe:FF125_09250

2. rxn07474, EC 2.6.1.87, 2.6.1.92
   UDP-L-Ara4O + L-Glutamate ⇌ UDP-L-Ara4N + 2-Oxoglutarate  (cytosol)
   Genes: drs:DEHRE_13200 or hpak:JT17_03390 or bbm:BN115_0139

3. UDP-N-acetylmuramate:NADP+ oxidoreductase, EC 1.1.1.158, 1.3.1.98
   UDP-MurNAc + NADP ⇌ UDP-N-acetylglucosamine enolpyruvate + NADPH + H+  (cytosol)
   Genes: emt:CPZ25_008440

4. UDP-N-acetylmuramate:NADP+ oxidoreductase, EC 1.1.1.158, 1.3.1.98
   UDP-MurNAc + NAD ⇌ NADH + H+ + UDP-N-acetylglucosamine enolpyruvate  (cytosol)
   Genes: emt:CPZ25_008440

5. CDP-4-dehydro-3,6-dideoxy-D-glucose:NAD+ 3-oxydoreductase, EC 1.17.1.1
   CDP-4-dehydro-3,6-dideoxy-D-glucose + H2O + NAD ⇌ CDP-4-dehydro-6-deoxy-D-glucose + NADH + H+  (cytosol)
   Genes: nis:NIS_0087

6. CDP-4-dehydro-3,6-dideoxy-D-glucose:NADP+ 3-oxydoreductase, EC 1.17.1.1
   H2O + NADP + CDP-4-dehydro-3,6-dideoxy-D-glucose ⇌ NADPH + H+ + CDP-4-dehydro-6-deoxy-D-glucose  (cytosol)
   Genes: nis:NIS_0087

7. N-Acetyl-D-glucosamine-6-phosphate amidohydrolase, EC 3.5.1.25
   N-Acetyl-D-glucosamine 6-phosphate + H2O ⇌ Acetate + D-Glucosamine phosphate  (cytosol)
   Genes: emt:CPZ25_012955

8. Phosphoglucosamine Mutase, EC 5.4.2.10
   D-Glucosamine phosphate ⇌ D-Glucosamine1-phosphate  (cytosol)
   Genes: emt:CPZ25_003445

9. Glucosamine-1-Phosphate N-Acetyltransferase, EC 2.3.1.157
   D-Glucosamine1-phosphate + Acetyl-CoA → CoA + H+ + N-Acetyl-D-glucosamine1-phosphate  (cytosol)
   Genes: emt:CPZ25_009235

10. Udp-N-Acetylglucosamine Diphosphorylase, EC 2.7.7.23
   N-Acetyl-D-glucosamine1-phosphate + UTP ⇌ PPi + UDP-N-acetylglucosamine  (cytosol)
   Genes: emt:CPZ25_009235

11. Udp-N-Acetylglucosamine Hydro-Lyase (Inverting; Udp-2-Acetamido-2,6-Dideoxy-Beta-L-Arabino-Hexos-4-Ulose-Forming), EC 4.2.1.115
   UDP-N-acetylglucosamine → UDP-2-acetamido-2,6-dideoxy-beta-L-arabino-4-hexulose + H2O  (cytosol)
   Genes: gah:GAH_01467

12. Phosphoenolpyruvate:Udp-N-Acetyl-D-Glucosamine 1-Carboxyvinyl-Transferase, EC 2.5.1.7
   UDP-N-acetylglucosamine + Phosphoenolpyruvate → UDP-N-acetylglucosamine enolpyruvate + Phosphate  (cytosol)
   Genes: lmoi:VV02_16290 or pfr:PFREUD_10900 or emt:CPZ25_014040

13. UDP-N-acetyl-D-glucosamine:NAD+ 6-oxidoreductase, EC 1.1.1.136
   H2O + 2 NAD + UDP-N-acetylglucosamine ⇌ UDP-N-acetyl-D-glucosaminouronate + 2 NADH + 3 H+  (cytosol)
   Genes: emt:CPZ25_005085

14. Udp-4-Deoxy-4-Formamido-L-Arabinose:Undecaprenyl-Phosphate 4-Deoxy-4-Formamido-L-Arabinosyltransferase, EC 2.4.2.-, 2.7.8.30
   UDP-L-Ara4FN + H+ + Undecaprenylphosphate ⇌ Undecaprenyl phosphate alpha-L-Ara4FN + UDP  (cytosol)
   Genes: shi:Shel_14340 or pnu:Pnuc_0433

Subsystem: Amino sugar and nucleotide sugar metabolism